Acetyl-CoA biosynthesis in Hyphomonas jannaschiana VP2

Class: Metabolic intermediate biosynthesis. Proteins placed by automatic annotation (unreviewed entries).

Sub-pathway: acetyl-CoA from acetate
Step 1 of 2: acetate kinase (EC 2.7.2.1). Genes: ackA (HJA_16251, A0A059F6U8)
  acetate + ATP = acetyl phosphate + ADP [RHEA:11352]
